Protein modification > glycosylation > N-linked glycosylation > dolichol-phosphate-linked oligosaccharide precursor assembly > UDP-N-acetylglucosamine-phosphate transferase (ALG7)
Cenchrus purpureus, MapMan bin assignment (PLAZA 5.0)

Identifier: 18.1.1.4.1
Parent bin: Protein modification > glycosylation > N-linked glycosylation > dolichol-phosphate-linked oligosaccharide precursor assembly

Genes assigned to this bin (5):
GWHGAORA000454 GWHGAORA005831 GWHGAORA005840 GWHGAORA005864 GWHGAORA049851
